# Biosynthesis of various plant secondary metabolites - Microbacterium lemovicicum
KEGG pathway mlv00999
Organism: Microbacterium lemovicicum (Prokaryotes > Bacteria > Actinomycetota > Microbacterium)
The steps and any description are KEGG's general ones. This genome's genes are matched to them by orthology.
Class: Metabolism > Biosynthesis of other secondary metabolites

Reactions:
* L-Methionine => S-Adenosyl-L-methionine. Orthophosphate + Diphosphate + S-Adenosyl-L-methionine <=> ATP + L-Methionine + H2O (R00177, EC 2.5.1.6). Catalysed by S-adenosylmethionine synthetase: metK (CVS47_01359).
* cis-beta-D-Glucosyl-2-hydroxycinnamate => cis-2-Hydroxycinnamate. cis-beta-D-Glucosyl-2-hydroxycinnamate + H2O <=> cis-2-Hydroxycinnamate + D-Glucose (R04998, EC 3.2.1.21). Catalysed by beta-glucosidase: CVS47_00167, CVS47_02125; beta-glucosidase: bglA (CVS47_00113), bglB_1 (CVS47_02831).
* 3-Dehydroshikimate => 3,5-Dehydroshikimate. 3-Dehydroshikimate + NADP+ <=> 3,5-Dehydroshikimate + NADPH + H+ (R12885, EC 1.1.1.25). Catalysed by shikimate dehydrogenase: CVS47_01135.

Other genes on the map:
* bglB_2 (CVS47_02880): Thermostable beta-glucosidase
